# Integrated stress response (ISR) signaling pathway - Xanthomonas medicagonis
KEGG pathway xmd04156
Organism: Xanthomonas medicagonis (Prokaryotes > Bacteria > other Gammaproteobacteria > Xanthomonas)
Derived from the reference map by orthology, which does not show that the pathway is active here.
Only part of this genome's gene assignments is listed here.
Class: Cellular Processes > Cell growth and death

[Genes]
  dnaK (AB3X07_09320): molecular chaperone DnaK [K04043]
  groL (AB3X07_20480): (GenBank) chaperonin GroEL [K04077; EC 5.6.1.7]
  htpG (AB3X07_13735): molecular chaperone HtpG [K04079]
